A KEGG organism pathway
Organism: Mya arenaria (softshell) (Eukaryotes > Animals > other Protostomes > Mollusks)
Genes are placed on KEGG's reference pathway by orthology. The organism may not use every step.
Only part of this genome's gene assignments is listed here.

Reactions
* Lc3Cer => Lc4Cer. UDP-D-galactose + Lc3Cer <=> UDP + Lc4Cer (R06006, EC 2.4.1.86). Catalysed by beta-1,3-galactosyltransferase 5: 128215072; beta-1,3-galactosyltransferase 2: 128232679.
* Lc3Cer => Paragloboside. UDP-D-galactose + Lc3Cer <=> UDP + Paragloboside (R05977, EC 2.4.1.-). Catalysed by beta-1,4-galactosyltransferase 2: 128204241, 128236410.
* Lc4Cer => IV2Fuc-Lc4Cer. GDP-L-fucose + Lc4Cer <=> GDP + IV2Fuc-Lc4Cer (R06156, EC 2.4.1.69). Catalysed by galactoside 2-L-fucosyltransferase 1/2: 128223139, 128244494.
* (Gal)3 (Glc)1 (GlcNAc)1 (Cer)1 => Type IB glycolipid. GDP-L-fucose + G00038 <=> GDP + Type IB glycolipid (R06170, EC 2.4.1.69). Catalysed by galactoside 2-L-fucosyltransferase 1/2: 128223139, 128244494.
* nLc6Cer => VI2Fuc-nLc6. GDP-L-fucose + nLc6Cer <=> GDP + VI2Fuc-nLc6 (R06035, EC 2.4.1.69). Catalysed by galactoside 2-L-fucosyltransferase 1/2: 128223139, 128244494.
* nLc6Cer => (Gal)3 (Glc)1 (GlcNAc)3 (Cer)1. UDP-N-acetyl-D-glucosamine + nLc6Cer <=> UDP + G00077 (R06189, EC 2.4.1.150). Catalysed by N-acetyllactosaminide beta-1,6-N-acetylglucosaminyltransferase: 128231703.
* IV3Gala-nLc4-Cer => Type II B antigen. GDP-L-fucose + IV3Gala-nLc4-Cer <=> GDP + Type II B antigen (R06027, EC 2.4.1.-). Catalysed by galactoside 2-L-fucosyltransferase 1/2: 128223139, 128244494.
* Paragloboside => IV2Fuc-nLc4Cer. GDP-L-fucose + Paragloboside <=> GDP + IV2Fuc-nLc4Cer (R06024, EC 2.4.1.69). Catalysed by galactoside 2-L-fucosyltransferase 1/2: 128223139, 128244494.
* Gal-TypeIIA glycolipid => Type IIIH glycolipid. GDP-L-fucose + Gal-TypeIIA glycolipid <=> GDP + Type IIIH glycolipid (R06031, EC 2.4.1.69). Catalysed by galactoside 2-L-fucosyltransferase 1/2: 128223139, 128244494.
* (Gal)4 (GalNAc)1 (Glc)1 (GlcNAc)2 (LFuc)1 (Cer)1 => (Gal)4 (GalNAc)1 (Glc)1 (GlcNAc)2 (LFuc)2 (Cer)1. GDP-L-fucose + G00073 <=> GDP + G00074 (R06041, EC 2.4.1.69). Catalysed by galactoside 2-L-fucosyltransferase 1/2: 128223139, 128244494.
* GDP-L-fucose + iso-nLc8Cer <=> GDP + Monofucosyllactoisooctaosylceramide (R06085, EC 2.4.1.69). Catalysed by galactoside 2-L-fucosyltransferase 1/2: 128223139, 128244494.
* GDP-L-fucose + Monofucosyllactoisooctaosylceramide <=> GDP + G00079 (R06086, EC 2.4.1.69). Catalysed by galactoside 2-L-fucosyltransferase 1/2: 128223139, 128244494.
* GDP-L-fucose + iso-nLc8Cer <=> GDP + Monofucosyllactoisooctaosylceramide (R06089, EC 2.4.1.69). Catalysed by galactoside 2-L-fucosyltransferase 1/2: 128223139, 128244494.
* GDP-L-fucose + Monofucosyllactoisooctaosylceramide <=> GDP + G00079 (R06090, EC 2.4.1.69). Catalysed by galactoside 2-L-fucosyltransferase 1/2: 128223139, 128244494.

Name of this pathway: Glycosphingolipid biosynthesis - lacto and neolacto series - Mya arenaria (softshell)
KEGG pathway maea00601
Class: Metabolism > Glycan biosynthesis and metabolism
